Organism: Rodentibacter heidelbergensis. Proteins placed by automatic annotation (unreviewed entries).

Sub-pathway: glutaryl-CoA from L-lysine
Step 6 of 6: dihydrolipoyllysine-residue succinyltransferase (EC 2.3.1.61). Genes: BKK48_09315 (A0A1V3I7X2)
  N(6)-[(R)-dihydrolipoyl]-L-lysyl-[protein] + succinyl-CoA = N(6)-[(R)-S(8)-succinyldihydrolipoyl]-L-lysyl-[protein] + CoA [RHEA:15213]

Pathway: L-lysine degradation via saccharopine pathway (amino-acid degradation) in Rodentibacter heidelbergensis.
